CDP-diacylglycerol biosynthesis in Thermomonas haemolytica

Class: Phospholipid metabolism. Proteins placed by automatic annotation (unreviewed entries).

Sub-pathway: CDP-diacylglycerol from sn-glycerol 3-phosphate
Step 1 of 3: glycerol-3-phosphate 1-O-acyltransferase (EC 2.3.1.15). Genes: plsB (EDC34_102210, A0A4R3N9S6)
  sn-glycerol 3-phosphate + an acyl-CoA = a 1-acyl-sn-glycero-3-phosphate + CoA [RHEA:15325]
Step 3 of 3: phosphatidate cytidylyltransferase (EC 2.7.7.41). Genes: EDC34_101412 (A0A4R3NA13)
  a 1,2-diacyl-sn-glycero-3-phosphate + CTP + H(+) = a CDP-1,2-diacyl-sn-glycerol + diphosphate [RHEA:16229]
